Organism: Lotus japonicus
Source: MapMan bin assignment (MapMan store resource 543)

Hydroxycinnamoyl-CoA acyltransferase (2):
lotjagi1g1v0336200, lotjagi1g1v0627900

MapMan bin: Cell wall organisation > cutin and suberin > alkyl-hydrocinnamate biosynthesis
Identifier: 21.9.2
Parent bin: Cell wall organisation > cutin and suberin
Child terms with annotated genes: Cell wall organisation > cutin and suberin > alkyl-hydrocinnamate biosynthesis > hydroxycinnamoyl-CoA acyltransferase (2)
